Coenzyme F0 biosynthesis in Streptomyces tsukubensis NRRL18488

Class: Cofactor biosynthesis. Proteins placed by automatic annotation (unreviewed entries).

Member: 5-amino-6-(D-ribitylamino)uracil--L-tyrosine 4-hydroxyphenyl transferase (EC 2.5.1.147); 7,8-didemethyl-8-hydroxy-5-deazariboflavin synthase (EC 4.3.1.32). Genes: fbiC (STSU_021180, I2N068)
  5-amino-6-(D-ribitylamino)uracil + L-tyrosine + S-adenosyl-L-methionine = 5-amino-5-(4-hydroxybenzyl)-6-(D-ribitylimino)-5,6-dihydrouracil + 2-iminoacetate + 5'-deoxyadenosine + L-methionine + H(+) [RHEA:55200]
  5-amino-5-(4-hydroxybenzyl)-6-(D-ribitylimino)-5,6-dihydrouracil + S-adenosyl-L-methionine = 7,8-didemethyl-8-hydroxy-5-deazariboflavin + 5'-deoxyadenosine + L-methionine + NH4(+) + H(+) [RHEA:55204]
